Reactions with no subsystem in Lentilactobacillus otakiensis DSM 19908 = JCM 15040 (part 2 of 2)
Subsystem of Lactobacillus otakiensis DSM 19908 = JCM 15040 (Tjmoutinho/Lactobacillus), a genome-scale metabolic model of Lentilactobacillus otakiensis DSM 19908 = JCM 15040. It holds 264 reactions and 200 genes.

reaction | equation | compartment | EC | gene rule | PMID
6-methyl-3-oxo-octanoyl-ACP:NADP+ oxidoreductase | NADPH + H+ + 6-methyl-3-oxo-octanoyl-ACP -> NADP + 6-methyl-3-hydroxy-octanoyl-ACP | cytosol | 1.1.1.0 | - | -
6-methyl-3-hydroxy-octanoyl-ACP hydro-lyase | 6-methyl-3-hydroxy-octanoyl-ACP -> H2O + 6-methyl-trans-oct-2-enoyl-ACP | cytosol | 4.2.1.0 | - | -
6-methyl-trans-oct-2-enoyl-ACP:NAD+ oxidoreductase (A-specific) | NADH + H+ + 6-methyl-trans-oct-2-enoyl-ACP -> NAD + 6-methyl-octanoyl-ACP | cytosol | 1.3.1.0 | 1423780_._4_._peg_._680 | -
6-methyl-octanoyl-ACP:malonyl-[acyl-carrier-protein] C-acyltransferase (decarboxylating) | Malonyl-acyl-carrierprotein- + 6-methyl-octanoyl-ACP -> CO2 + ACP + 8-methyl-3-oxo-decanoyl-ACP | cytosol | 2.3.1.0 | 1423780_._4_._peg_._686 and 1423780_._4_._peg_._690 | -
8-methyl-3-oxo-decanoyl-ACP:NADP+ oxidoreductase | NADPH + H+ + 8-methyl-3-oxo-decanoyl-ACP -> NADP + 8-methyl-3-hydroxy-decanoyl-ACP | cytosol | 1.1.1.0 | - | -
8-methyl-3-hydroxy-decanoyl-ACP hydro-lyase | 8-methyl-3-hydroxy-decanoyl-ACP -> H2O + 8-methyl-trans-dec-2-enoyl-ACP | cytosol | 4.2.1.0 | - | -
8-methyl-trans-dec-2-enoyl-ACP:NAD+ oxidoreductase (A-specific) | NADH + H+ + 8-methyl-trans-dec-2-enoyl-ACP -> NAD + 8-methyl-decanoyl-ACP | cytosol | 1.3.1.0 | 1423780_._4_._peg_._680 | -
8-methyl-decanoyl-ACP:malonyl-[acyl-carrier-protein] C-acyltransferase (decarboxylating) | Malonyl-acyl-carrierprotein- + 8-methyl-decanoyl-ACP -> CO2 + ACP + 10-methyl-3-oxo-dodecanoyl-ACP | cytosol | 2.3.1.0 | 1423780_._4_._peg_._686 and 1423780_._4_._peg_._690 | -
10-methyl-3-oxo-dodecanoyl-ACP:NADP+ oxidoreductase | NADPH + H+ + 10-methyl-3-oxo-dodecanoyl-ACP -> NADP + 10-methyl-3-hydroxy-dodecanoyl-ACP | cytosol | 1.1.1.0 | - | -
10-methyl-3-hydroxy-dodecanoyl-ACP hydro-lyase | 10-methyl-3-hydroxy-dodecanoyl-ACP -> H2O + 10-methyl-trans-dodec-2-enoyl-ACP | cytosol | 4.2.1.0 | - | -
10-methyl-trans-dodec-2-enoyl-ACP:NAD+ oxidoreductase (A-specific) | NADH + H+ + 10-methyl-trans-dodec-2-enoyl-ACP -> NAD + 10-methyl-dodecanoyl-ACP | cytosol | 1.3.1.0 | 1423780_._4_._peg_._680 | -
10-methyl-dodecanoyl-ACP:malonyl-[acyl-carrier-protein] C-acyltransferase (decarboxylating) | Malonyl-acyl-carrierprotein- + 10-methyl-dodecanoyl-ACP -> CO2 + ACP + 12-methyl-3-oxo-tetra-decanoyl-ACP | cytosol | 2.3.1.0 | 1423780_._4_._peg_._686 and 1423780_._4_._peg_._690 | -
12-methyl-3-oxo-tetra-decanoyl-ACP:NADP+ oxidoreductase | NADPH + H+ + 12-methyl-3-oxo-tetra-decanoyl-ACP -> NADP + 12-methyl-3-hydroxy-tetra-decanoyl-ACP | cytosol | 1.1.1.0 | - | -
12-methyl-3-hydroxy-tetra-decanoyl-ACP hydro-lyase | 12-methyl-3-hydroxy-tetra-decanoyl-ACP -> H2O + 12-methyl-trans-tetra-dec-2-enoyl-ACP | cytosol | 4.2.1.0 | - | -
12-methyl-trans-tetra-dec-2-enoyl-ACP:NAD+ oxidoreductase (A-specific) | NADH + H+ + 12-methyl-trans-tetra-dec-2-enoyl-ACP -> NAD + 12-methyl-tetra-decanoyl-ACP | cytosol | 1.3.1.0 | 1423780_._4_._peg_._680 | -
12-methyl-tetra-decanoyl-ACP:malonyl-[acyl-carrier-protein] C-acyltransferase (decarboxylating) | Malonyl-acyl-carrierprotein- + 12-methyl-tetra-decanoyl-ACP -> CO2 + ACP + 14-methyl-3-oxo-hexa-decanoyl-ACP | cytosol | 2.3.1.0 | 1423780_._4_._peg_._686 and 1423780_._4_._peg_._690 | -
14-methyl-3-oxo-hexa-decanoyl-ACP:NADP+ oxidoreductase | NADPH + H+ + 14-methyl-3-oxo-hexa-decanoyl-ACP -> NADP + 14-methyl-3-hydroxy-hexa-decanoyl-ACP | cytosol | 1.1.1.0 | - | -
14-methyl-3-hydroxy-hexa-decanoyl-ACP hydro-lyase | 14-methyl-3-hydroxy-hexa-decanoyl-ACP -> H2O + 14-methyl-trans-hexa-dec-2-enoyl-ACP | cytosol | 4.2.1.0 | - | -
14-methyl-trans-hexa-dec-2-enoyl-ACP:NAD+ oxidoreductase (A-specific) | NADH + H+ + 14-methyl-trans-hexa-dec-2-enoyl-ACP -> NAD + 14-methyl-hexa-decanoyl-ACP | cytosol | 1.3.1.0 | 1423780_._4_._peg_._680 | -
DNA replication | -> DNA replication | cytosol | - | (1423780_._4_._peg_._1666 or 1423780_._4_._peg_._1823) and 1423780_._4_._peg_._1 and 1423780_._4_._peg_._1243 and 1423780_._4_._peg_._1249 and 1423780_._4_._peg_._1258 and 1423780_._4_._peg_._1272 and 1423780_._4_._peg_._1321 and 1423780_._4_._peg_._1322 and 1423780_._4_._peg_._1336 and 1423780_._4_._peg_._1351 and 1423780_._4_._peg_._1418 and 1423780_._4_._peg_._1576 and 1423780_._4_._peg_._1582 and 1423780_._4_._peg_._1789 and 1423780_._4_._peg_._1817 and 1423780_._4_._peg_._1818 and 1423780_._4_._peg_._2 and 1423780_._4_._peg_._704 | -
ATP:guanidinoethyyl-methyl-phosphate phosphotransferase | ATP + Guanidinoethyl methyl phosphate <-> ADP + H+ + N'-Phosphoguanidinoethyl methyl phosphate | cytosol | 2.7.3.7 | 1423780_._4_._peg_._522 | -
O-Succinylbenzoyl-CoA 1,4-dihydroxy-2-naphthoate-lyase | Succinylbenzoyl-CoA -> CoA + 1-4-Dihydroxy-2-naphthoate | cytosol | 4.1.3.36 | 1423780_._4_._peg_._539 | -
ATP:D-ribose-5-phosphate 1-phosphotransferase | ATP + H+ + ribose-5-phosphate <-> ADP + Ribose 1,5-bisphosphate | cytosol | 2.7.1.18 | 1423780_._4_._peg_._1069 | -
isohexadecanoyl-phosphatidate cytidylyltransferase | CTP + 1,2-diisohexadecanoyl-sn-glycerol 3-phosphate <-> PPi + H+ + CDP-1,2-diisohexadecanoylglycerol | cytosol | 2.7.7.41 | 1423780_._4_._peg_._1191 | -
rxn03463 | CMP-N-acetylneuraminate + GT1a <-> CMP + H+ + GQ1 | cytosol | 2.4.99.8 | 1423780_._4_._peg_._1359 | -
Lactose galactohydrolase | H2O + LACT <-> D-Glucose + Galactose | cytosol | 3.2.1.108, 3.2.1.23 | 1423780_._4_._peg_._239 or 1423780_._4_._peg_._238 | -
Maltodextrin glucosidase (maltopentaose) | H2O + Maltopentaose <-> D-Glucose + Maltotetraose | cytosol | - | 1423780_._4_._peg_._849 | -
D-Glucose-1-phosphate:D-glucose-1-phosphate 6-phosphotransferase | 2 H+ + 2 Glucose-1-phosphate <-> D-Glucose + D-glucose-1,6-biphosphate | cytosol | 2.7.1.41 | 1423780_._4_._peg_._218 | -
Maltodextrin glucosidase (maltohexaose) | H2O + Maltohexaose <-> D-Glucose + Maltopentaose | cytosol | - | 1423780_._4_._peg_._849 | -
Maltodextrin glucosidase (maltotetraose) | H2O + Maltotetraose <-> D-Glucose + Amylotriose | cytosol | - | 1423780_._4_._peg_._849 | -
D-glucose aldose-ketose-isomerase | D-Glucose <-> D-Fructose | cytosol | 5.3.1.5 | 1423780_._4_._peg_._132 | -
ATP:D-fructose 6-phosphotransferase | ATP + D-Fructose <-> ADP + H+ + D-fructose-6-phosphate | cytosol | 2.7.1.1, 2.7.1.4 | 1423780_._4_._peg_._136 | -
ITP:D-fructose-6-phosphate 1-phosphotransferase | ITP + D-fructose-6-phosphate <-> H+ + IDP + D-fructose-1,6-bisphosphate | cytosol | 2.7.1.11 | 1423780_._4_._peg_._1467 or 1423780_._4_._peg_._753 | -
UTP:D-fructose-6-phosphate 1-phosphotransferase | UTP + D-fructose-6-phosphate <-> UDP + H+ + D-fructose-1,6-bisphosphate | cytosol | 2.7.1.11 | 1423780_._4_._peg_._1467 or 1423780_._4_._peg_._753 | -
ADP:D-fructose-6-phosphate 1-phosphotransferase | ADP + D-fructose-6-phosphate <-> AMP + 2 H+ + D-fructose-1,6-bisphosphate | cytosol | 2.7.1.146 | 1423780_._4_._peg_._1764 | -
CTP:D-fructose-6-phosphate 1-phosphotransferase | CTP + D-fructose-6-phosphate <-> H+ + CDP + D-fructose-1,6-bisphosphate | cytosol | 2.7.1.11 | 1423780_._4_._peg_._1467 or 1423780_._4_._peg_._753 | -
D-glucose-6-phosphate aldose-ketose-isomerase | D-glucose-6-phosphate <-> D-fructose-6-phosphate | cytosol | 5.3.1.9 | 1423780_._4_._peg_._132 | -
Maltodextrin glucosidase (maltoheptaose) | H2O + Maltoheptaose <-> D-Glucose + Maltohexaose | cytosol | - | 1423780_._4_._peg_._849 | -
ATP:nucleoside-phosphate phosphotransferase | ATP + Nucleoside phosphate <-> ADP + NDP | cytosol | 2.7.4.4 | 1423780_._4_._peg_._1354 | -
CDP-diacylglycerol synthetase (n-C14:1) | CTP + 1,2-ditetradec-7-enoyl-sn-glycerol 3-phosphate <-> PPi + H+ + CDP-1,2-ditetradec-7-enoylglycerol | cytosol | 2.7.7.41 | 1423780_._4_._peg_._1191 | -
rxn03185 | CMP-N-acetylneuraminate + GD1a <-> CMP + H+ + GT1b | cytosol | 2.4.99.8 | 1423780_._4_._peg_._1359 | -
rxn02687 | NAD + (R)-Mandelate <-> NADH + H+ + Benzoylformate | cytosol | 1.1.1.379, 1.2.1.- | 1423780_._4_._peg_._2279 | -
ATP:sedoheptulose 1-phosphotransferase | ATP + Volemulose <-> ADP + Sedoheptulose 1-phosphate | cytosol | 2.7.1.3 | 1423780_._4_._peg_._828 | -
reduced-riboflavin:NAD+ oxidoreductase | NADH + 2 H+ + Riboflavin <-> NAD + Reduced riboflavin | cytosol | 1.5.1.30, 1.5.1.41 | 1423780_._4_._peg_._1362 | -
2-Acetolactate carboxy-lyase | H+ + ALCTT -> CO2 + ACTN | cytosol | 4.1.1.5 | 1423780_._4_._peg_._1853 or 1423780_._4_._peg_._1962 | -
NAD kinase (dTTP) | NAD + TTP <-> NADP + H+ + dTDP | cytosol | 2.7.1.23 | 1423780_._4_._peg_._1716 | -
methionyl aminopeptidase | H2O + gly-pro-L -> Glycine + L-Proline | cytosol | - | 1423780_._4_._peg_._2234 | -
isotetradecanoyl-phosphatidate cytidylyltransferase | CTP + 1,2-diisotetradecanoyl-sn-glycerol 3-phosphate <-> PPi + H+ + CDP-1,2-diisotetradecanoylglycerol | cytosol | 2.7.7.41 | 1423780_._4_._peg_._1191 | -
lactate oxidation | L-Lactate + Ubiquinone-8 -> Pyruvate + Ubiquinol-8 | cytosol | 1.1.2.3 | 1423780_._4_._peg_._2021 or 1423780_._4_._peg_._562 or 1423780_._4_._peg_._564 | -
2-Acetolactate pyruvate-lyase (carboxylating) | TPP + ALCTT <-> Pyruvate + 2-Hydroxyethyl-ThPP | cytosol | 2.2.1.6 | 1423780_._4_._peg_._1854 | -
Biuret amidohydrolase | H2O + H+ + Biuret <-> CO2 + NH3 + Urea | cytosol | 3.5.1.84 | 1423780_._4_._peg_._1773 | -
D-ribose aldose-ketose-isomerase | D-Ribose <-> D-Ribulose | cytosol | 5.3.1.20 | 1423780_._4_._peg_._166 | -
14-methyl-trans-pentadec-2-enoyl-ACP:NAD+ oxidoreductase (A-specific) | NADH + H+ + 14-methyl-trans-pentadec-2-enoyl-ACP -> NAD + 14-methyl-pentadecanoyl-ACP | cytosol | 1.3.1.0 | 1423780_._4_._peg_._680 | -
Undecaprenyl-diphospho-N-acetylmuramoyl-(N-acetylglucosamine)- | ATP + NH3 + Undecaprenyl-diphospho-N-acetylmuramoyl-(N-acetylglucosamine)-L-alanyl-D-glutamyl-L-lysyl-D-alanyl-D-alanine -> ADP + Phosphate + H+ + Undecaprenyl-diphospho-N-acetylmuramoyl-(N-acetylglucosamine)-L-alanyl-D-glutaminyl-L-lysyl-D-alanyl-D-alanine | cytosol | 6.3.1.2 | 1423780_._4_._peg_._1374 or 1423780_._4_._peg_._1997 | -
10-methyl-trans-undec-2-enoyl-ACP:NAD+ oxidoreductase (A-specific) | NADH + H+ + 10-methyl-trans-undec-2-enoyl-ACP -> NAD + 10-methyl-undecanoyl-ACP | cytosol | 1.3.1.0 | 1423780_._4_._peg_._680 | -
10-methyl-undecanoyl-ACP:malonyl-[acyl-carrier-protein] C-acyltransferase (decarboxylating) | Malonyl-acyl-carrierprotein- + 10-methyl-undecanoyl-ACP -> CO2 + ACP + 12-methyl-3-oxo-tridecanoyl-ACP | cytosol | 2.3.1.0 | 1423780_._4_._peg_._686 and 1423780_._4_._peg_._690 | -
6-methyl-trans-hept-2-enoyl-ACP:NAD+ oxidoreductase (A-specific) | NADH + H+ + 6-methyl-trans-hept-2-enoyl-ACP -> NAD + 6-methyl-heptanoyl-ACP | cytosol | 1.3.1.0 | 1423780_._4_._peg_._680 | -
6-methyl-heptanoyl-ACP:malonyl-[acyl-carrier-protein] C-acyltransferase (decarboxylating) | Malonyl-acyl-carrierprotein- + 6-methyl-heptanoyl-ACP -> CO2 + ACP + 8-methyl-3-oxo-nonanoyl-ACP | cytosol | 2.3.1.0 | 1423780_._4_._peg_._686 and 1423780_._4_._peg_._690 | -
guanylate kinase (GMP:dATP) | H+ + dATP + GMP <-> GDP + dADP | cytosol | - | 1423780_._4_._peg_._1354 | -
rxn03282 | NAD + 5beta-Cholestane-3alpha,7alpha,26-triol <-> NADH + H+ + 3alpha,7alpha-Dihydroxy-5beta-cholestan-26-al | cytosol | 1.1.1.1 | 1423780_._4_._peg_._1024 or 1423780_._4_._peg_._1402 or 1423780_._4_._peg_._1529 or 1423780_._4_._peg_._2120 or 1423780_._4_._peg_._810 | -
Isomaltose 6-alpha-D-glucanohydrolase | H2O + Brachiose -> 2 D-Glucose | cytosol | 3.2.1.10 | 1423780_._4_._peg_._849 | -
RNA transcription | -> RNA transcription | cytosol | - | 1423780_._4_._peg_._1196 and 1423780_._4_._peg_._1236 and 1423780_._4_._peg_._1337 and 1423780_._4_._peg_._1830 and 1423780_._4_._peg_._1831 and 1423780_._4_._peg_._4 and 1423780_._4_._peg_._718 and 1423780_._4_._peg_._748 and 1423780_._4_._peg_._749 | -
N-Methylhexanamide amidohydrolase | H2O + N-Methylhexanamide <-> Methanamine + Hexanoate | cytosol | 3.5.1.39 | 1423780_._4_._peg_._1127 | -
CDP-diacylglycerol synthetase (n-C12:0) | CTP + 1,2-didodecanoyl-sn-glycerol 3-phosphate <-> PPi + H+ + CDP-1,2-didodecanoylglycerol | cytosol | 2.7.7.41 | 1423780_._4_._peg_._1191 | -
alpha-D-Hexose 1-phosphate 1,6-phosphomutase | alpha-D-Hexose 1-phosphate <-> alpha-D-Hexose 6-phosphate | cytosol | 5.4.2.2 | 1423780_._4_._peg_._1465 | -
Acetyl-CoA:maltose O-acetyltransferase | Acetyl-CoA + Maltose -> CoA + Acetyl-maltose | cytosol | 2.3.1.79 | 1423780_._4_._peg_._1003 or 1423780_._4_._peg_._2174 | -
aminopeptidase | H2O + Ala-Leu -> L-Alanine + L-Leucine | cytosol | 3.4.13.18 | 1423780_._4_._peg_._2234 | -
isotetradecanoyl-lipoteichoic acid synthesis (n=24), linked, unsubstituted | 24 CDPglycerol + Diglucosyl-1,2 diisotetradecanoylglycerol <-> 24 CMP + 24 H+ + Isotetradecanoyllipoteichoic acid (n=24), linked, unsubstituted | cytosol | 2.7.8.12 | 1423780_._4_._peg_._1223 | -
isotetradecanoyl-lipoteichoic acid synthesis (n=24), unlinked, D-alanine substituted | 24 ATP + 24 D-Alanine + Isotetradecanoyllipoteichoic acid (n=24), linked, unsubstituted -> 24 PPi + 24 AMP + 48 H+ + Isotetradecanoyllipoteichoic acid (n=24), linked, D-alanine substituted | cytosol | - | 1423780_._4_._peg_._1903 | -
Secondary_alcohol:NAD+ oxidoreductase | NAD + Secondary alcohol <-> NADH + H+ + Ketone | cytosol | 1.1.1.1 | 1423780_._4_._peg_._1024 or 1423780_._4_._peg_._1402 or 1423780_._4_._peg_._1529 or 1423780_._4_._peg_._2120 or 1423780_._4_._peg_._810 | -
Protein biosynthesis | -> Protein biosynthesis | cytosol | - | (1423780_._4_._peg_._1384 or 1423780_._4_._peg_._1601) and 1423780_._4_._peg_._1107 and 1423780_._4_._peg_._1113 and 1423780_._4_._peg_._1141 and 1423780_._4_._peg_._1185 and 1423780_._4_._peg_._1218 and 1423780_._4_._peg_._1219 and 1423780_._4_._peg_._1226 and 1423780_._4_._peg_._1233 and 1423780_._4_._peg_._1234 and 1423780_._4_._peg_._1288 and 1423780_._4_._peg_._1328 and 1423780_._4_._peg_._1332 and 1423780_._4_._peg_._1343 and 1423780_._4_._peg_._1350 and 1423780_._4_._peg_._1366 and 1423780_._4_._peg_._1368 and 1423780_._4_._peg_._1391 and 1423780_._4_._peg_._1392 and 1423780_._4_._peg_._1413 and 1423780_._4_._peg_._1414 and 1423780_._4_._peg_._1416 and 1423780_._4_._peg_._1441 and 1423780_._4_._peg_._1477 and 1423780_._4_._peg_._1595 and 1423780_._4_._peg_._1596 and 1423780_._4_._peg_._1606 and 1423780_._4_._peg_._1607 and 1423780_._4_._peg_._1737 and 1423780_._4_._peg_._1790 and 1423780_._4_._peg_._1791 and 1423780_._4_._peg_._1822 and 1423780_._4_._peg_._1824 and 1423780_._4_._peg_._1828 and 1423780_._4_._peg_._196 and 1423780_._4_._peg_._2009 and 1423780_._4_._peg_._2014 and 1423780_._4_._peg_._2033 and 1423780_._4_._peg_._2052 and 1423780_._4_._peg_._2059 and 1423780_._4_._peg_._3 and 1423780_._4_._peg_._699 and 1423780_._4_._peg_._700 and 1423780_._4_._peg_._701 and 1423780_._4_._peg_._711 and 1423780_._4_._peg_._712 and 1423780_._4_._peg_._717 and 1423780_._4_._peg_._719 and 1423780_._4_._peg_._720 and 1423780_._4_._peg_._724 and 1423780_._4_._peg_._725 and 1423780_._4_._peg_._726 and 1423780_._4_._peg_._727 and 1423780_._4_._peg_._728 and 1423780_._4_._peg_._729 and 1423780_._4_._peg_._730 and 1423780_._4_._peg_._731 and 1423780_._4_._peg_._732 and 1423780_._4_._peg_._733 and 1423780_._4_._peg_._734 and 1423780_._4_._peg_._735 and 1423780_._4_._peg_._736 and 1423780_._4_._peg_._737 and 1423780_._4_._peg_._738 and 1423780_._4_._peg_._739 and 1423780_._4_._peg_._740 and 1423780_._4_._peg_._741 and 1423780_._4_._peg_._742 and 1423780_._4_._peg_._743 and 1423780_._4_._peg_._745 and 1423780_._4_._peg_._746 and 1423780_._4_._peg_._752 and 1423780_._4_._peg_._94 | -
CDP-diacylglycerol synthetase (n-C16:1) | CTP + 1,2-dihexadec-9-enoyl-sn-glycerol 3-phosphate <-> PPi + H+ + CDP-1,2-dihexadec-9-enoylglycerol | cytosol | 2.7.7.41 | 1423780_._4_._peg_._1191 | -
anteisopentadecanoyl-phosphatidate cytidylyltransferase | CTP + 1,2-dianteisopentadecanoyl-sn-glycerol 3-phosphate <-> PPi + H+ + CDP-1,2-dianteisopentadecanoylglycerol | cytosol | 2.7.7.41 | 1423780_._4_._peg_._1191 | -
Maltodextrin glucosidase (dextrin) | 5 H2O + Dextrin -> 6 D-Glucose | cytosol | - | 1423780_._4_._peg_._849 | -
UDPglucosamine 4-epimerase | UDP-glucosamine <-> UDP-galactosamine | cytosol | 5.1.3.16 | 1423780_._4_._peg_._1591 | -
ATP:erythritol 4-phosphotransferase | ATP + Phycite <-> ADP + D-Erythritol 4-phosphate | cytosol | 2.7.1.27 | 1423780_._4_._peg_._1278 or 1423780_._4_._peg_._338 | -
3-Oxooctodecanoyl-ACP:malonyl-[acyl-carrier-protein] C-acyltransferase (decarboxylating) | hexadecanoyl-acp + Malonyl-acyl-carrierprotein- -> CO2 + ACP + 3-Oxooctodecanoyl-ACP | cytosol | 2.3.1.0 | 1423780_._4_._peg_._686 and 1423780_._4_._peg_._690 | -
rxn04132 | H2O + 5-Hydroxyisourate -> CO2 + H+ + (R)-Allantoin | cytosol | - | - | -
L-Lactate dehydrogenase (menaquinone) | L-Lactate + Menaquinone 8 -> Pyruvate + Menaquinol 8 | cytosol | 1.1.2.3 | 1423780_._4_._peg_._2021 or 1423780_._4_._peg_._562 or 1423780_._4_._peg_._564 | -
trehalose 6-phosphate:phosphate b-D-glucosyltransferase | Phosphate + Trehalose 6-phosphate <-> D-glucose-6-phosphate + beta-D-Glucose 1-phosphate | cytosol | 2.4.1.216 | 1423780_._4_._peg_._1464 | -
anteisopentadecanoyl-lipoteichoic acid synthesis (n=24), linked, unsubstituted | 24 CDPglycerol + Diglucosyl-1,2 dianteisopentadecanoylglycerol <-> 24 CMP + 24 H+ + Anteisopentadecanoyllipoteichoic acid (n=24), linked, unsubstituted | cytosol | 2.7.8.12 | 1423780_._4_._peg_._1223 | -
anteisopentadecanoyl-lipoteichoic acid synthesis (n=24), unlinked, D-alanine substituted | 24 ATP + 24 D-Alanine + Anteisopentadecanoyllipoteichoic acid (n=24), linked, unsubstituted -> 24 PPi + 24 AMP + 47 H+ + Anteisopentadecanoyllipoteichoic acid (n=24), linked, D-alanine substituted | cytosol | - | 1423780_._4_._peg_._1903 | -
ATP:protein-L-histidine N(pi)-phosphotransferase | ATP + Protein histidine <-> ADP + H+ + Protein N-pros-phosphohistidine | cytosol | 2.7.13.1 | 1423780_._4_._peg_._1167 or 1423780_._4_._peg_._2168 | -
CDP-diacylglycerol synthetase (n-C18:1) | CTP + 1,2-dioctadec-11-enoyl-sn-glycerol 3-phosphate <-> PPi + H+ + CDP-1,2-dioctadec-11-enoylglycerol | cytosol | 2.7.7.41 | 1423780_._4_._peg_._1191 | -
rxn06750 | CMP-N-acetylneuraminate + GM2 <-> CMP + H+ + GD2 | cytosol | 2.4.99.8 | 1423780_._4_._peg_._1359 | -
CDP-diacylglycerol synthetase (n-C16:0) | CTP + 1,2-dihexadecanoyl-sn-glycerol 3-phosphate <-> PPi + H+ + CDP-1,2-dihexadecanoylglycerol | cytosol | 2.7.7.41 | 1423780_._4_._peg_._1191 | -
4-methyl-trans-pent-2-enoyl-ACP:NAD+ oxidoreductase (A-specific) | NADH + H+ + 4-methyl-trans-pent-2-enoyl-ACP -> NAD + 4-methyl-pentanoyl-ACP | cytosol | 1.3.1.0 | 1423780_._4_._peg_._680 | -
4-methyl-pentanoyl-ACP:malonyl-[acyl-carrier-protein] C-acyltransferase (decarboxylating) | Malonyl-acyl-carrierprotein- + 4-methyl-pentanoyl-ACP -> CO2 + ACP + 6-methyl-3-oxo-heptanoyl-ACP | cytosol | 2.3.1.0 | 1423780_._4_._peg_._686 and 1423780_._4_._peg_._690 | -
12-methyl-trans-tridec-2-enoyl-ACP:NAD+ oxidoreductase (A-specific) | NADH + H+ + 12-methyl-trans-tridec-2-enoyl-ACP -> NAD + 12-methyl-tridecanoyl-ACP | cytosol | 1.3.1.0 | 1423780_._4_._peg_._680 | -
12-methyl-tridecanoyl-ACP:malonyl-[acyl-carrier-protein] C-acyltransferase (decarboxylating) | Malonyl-acyl-carrierprotein- + 12-methyl-tridecanoyl-ACP -> CO2 + ACP + 14-methyl-3-oxo-pentadecanoyl-ACP | cytosol | 2.3.1.0 | 1423780_._4_._peg_._686 and 1423780_._4_._peg_._690 | -
[Protein]-L-serine epimerase | Protein serine <-> [Protein]-D-serine | cytosol | 5.1.1.16 | 1423780_._4_._peg_._1150 | -
ADP:D-ribose-5-phosphate adenylyltransferase | ADP + ribose-5-phosphate <-> Phosphate + ADPribose | cytosol | 2.7.7.35 | 1423780_._4_._peg_._657 | -
isopentadecanoyl-lipoteichoic acid synthesis (n=24), linked, unsubstituted | 24 CDPglycerol + Diglucosyl-1,2 diisopentadecanoylglycerol <-> 24 CMP + 24 H+ + Isopentadecanoyllipoteichoic acid (n=24), linked, unsubstituted | cytosol | 2.7.8.12 | 1423780_._4_._peg_._1223 | -
isopentadecanoyl-lipoteichoic acid synthesis (n=24), unlinked, D-alanine substituted | 24 ATP + 24 D-Alanine + Isopentadecanoyllipoteichoic acid (n=24), linked, unsubstituted -> 24 PPi + 24 AMP + 48 H+ + Isopentadecanoyllipoteichoic acid (n=24), linked, D-alanine substituted | cytosol | - | 1423780_._4_._peg_._1903 | -
CMP-N-acetylneuraminate:alpha-N-acetylneuraminyl-2,3-beta-D-galactoside alpha-2,8-N-acetylneuraminyltransferase | CMP-N-acetylneuraminate + alpha-N-Acetylneuraminyl-2,3-beta-D-galactosyl-R <-> CMP + H+ + alpha-N-Acetylneuraminyl-2,8-alpha-N-acetylneuraminyl-2,3-beta-D- galactosyl-R | cytosol | 2.4.99.8 | 1423780_._4_._peg_._1359 | -
S-Methyl-3-phospho-1-thio-D-glycerate phosphohydrolase | H2O + S-Methyl-3-phospho-1-thio-D-glycerate <-> Phosphate + H+ + S-Methyl-1-thio-D-glycerate | cytosol | 3.1.3.14 | 1423780_._4_._peg_._1867 | -
Lysolecithin 2,3-acylmutase | 3-Lysolecithin <-> 2-Lysolecithin | cytosol | 5.4.1.1 | 1423780_._4_._peg_._1504 | -
isopentadecanoyl-phosphatidate cytidylyltransferase | CTP + 1,2-diisopentadecanoyl-sn-glycerol 3-phosphate <-> PPi + H+ + CDP-1,2-diisopentadecanoylglycerol | cytosol | 2.7.7.41 | 1423780_._4_._peg_._1191 | -
3-Hydroxy-2-methylpropanoate:NAD+ oxidoreductase | NAD + 3-Hydroxyisobutyrate <-> NADH + H+ + 3-Oxo-2-methylpropanoate | cytosol | 1.1.1.31 | 1423780_._4_._peg_._1850 or 1423780_._4_._peg_._2312 or 1423780_._4_._peg_._85 | -
Dihydrolipoamide:NAD+ oxidoreductase | NAD + Dihydrolipoamide <-> NADH + H+ + Lipoamide | cytosol | 1.8.1.4 | 1423780_._4_._peg_._1777 | -
8-methyl-trans-non-2-enoyl-ACP:NAD+ oxidoreductase (A-specific) | NADH + H+ + 8-methyl-trans-non-2-enoyl-ACP -> NAD + 8-methyl-nonanoyl-ACP | cytosol | 1.3.1.0 | 1423780_._4_._peg_._680 | -
8-methyl-nonanoyl-ACP:malonyl-[acyl-carrier-protein] C-acyltransferase (decarboxylating) | Malonyl-acyl-carrierprotein- + 8-methyl-nonanoyl-ACP -> CO2 + ACP + 10-methyl-3-oxo-undecanoyl-ACP | cytosol | 2.3.1.0 | 1423780_._4_._peg_._686 and 1423780_._4_._peg_._690 | -
myristoyl-lipoteichoic acid synthesis (n=24), linked, unsubstituted | 24 CDPglycerol + Diglucosyl-1,2 dimyristoylglycerol <-> 24 CMP + 24 H+ + Myristoyllipoteichoic acid (n=24), linked, unsubstituted | cytosol | 2.7.8.12 | 1423780_._4_._peg_._1223 | -
myristoyl-lipoteichoic acid synthesis (n=24), unlinked, D-alanine substituted | 24 ATP + 24 D-Alanine + Myristoyllipoteichoic acid (n=24), linked, unsubstituted -> 24 PPi + 24 AMP + 50 H+ + Myristoyllipoteichoic acid (n=24), linked, D-alanine substituted | cytosol | - | 1423780_._4_._peg_._1903 | -
Undecaprenyl-diphospho-N-acetylmuramoyl-(N-acetylglucosamine)- | ATP + NH3 + Undecaprenyl-diphospho-N-acetylmuramoyl--N-acetylglucosamine-L-ala-D-glu-meso-2-6-diaminopimeloyl-D-ala-D-ala -> ADP + Phosphate + H+ + Undecaprenyl-diphospho-N-acetylmuramoyl-(N-acetylglucosamine)-L-alanyl-D-glutaminyl-meso-2,6-diaminopimeloyl-D-alanyl-D-alanine | cytosol | 6.3.1.2 | 1423780_._4_._peg_._1374 or 1423780_._4_._peg_._1997 | -
CDP-glycerol:poly(glycerophosphate) glycerophosphotransferase | 45 CDPglycerol + N-Acetyl-beta-D-mannosaminyl-1,4-N-acetyl-D- glucosaminyldiphosphoundecaprenol <-> 45 CMP + 45 H+ + Prenol-45n teichoic acid | cytosol | 2.7.8.12 | 1423780_._4_._peg_._1221 and 1423780_._4_._peg_._1223 | -
D-alanine-poly(phosphoribitol) ligase | 45 ATP + 45 D-Alanine + Prenol-45n teichoic acid -> 45 PPi + 45 AMP + 90 H+ + Prenol-45n teichoic acid-alanine substituted | cytosol | 6.1.1.13 | 1423780_._4_._peg_._1900 and 1423780_._4_._peg_._1901 and 1423780_._4_._peg_._1903 | -
Poly(glycerol-phosphate) alpha-glucosyltransferase | 45 UDP-glucose + Prenol-45n teichoic acid -> 45 UDP + Prenol-45n teichoic acid-glucose substituted | cytosol | 2.4.1.52 | - | -
adenylate kinase (Inorganic triphosphate) | AMP + Triphosphate <-> ADP + PPi | cytosol | - | 1423780_._4_._peg_._722 | -
rxn04133 | H2O + 5-Hydroxyisourate -> CO2 + H+ + Allantoin | cytosol | - | - | -
palmitoyl-lipoteichoic acid synthesis (n=24), linked, unsubstituted | 24 CDPglycerol + Diglucosyl-1,2 dipalmitoylglycerol <-> 24 CMP + 24 H+ + Palmitoyllipoteichoic acid (n=24), linked, unsubstituted | cytosol | 2.7.8.12 | 1423780_._4_._peg_._1223 | -
palmitoyl-lipoteichoic acid synthesis (n=24), unlinked, D-alanine substituted | 24 ATP + 24 D-Alanine + Palmitoyllipoteichoic acid (n=24), linked, unsubstituted -> 24 PPi + 24 AMP + 48 H+ + Palmitoyllipoteichoic acid (n=24), linked, D-alanine substituted | cytosol | - | 1423780_._4_._peg_._1903 | -
Acetamide amidohydrolase | H2O + Acetamide -> NH3 + Acetate | cytosol | 3.5.1.4 | 1423780_._4_._peg_._171 | -
hydrogen peroxide reductase (thioredoxin) | H2O2 + trdrd -> 2 H2O + trdox | cytosol | 1.11.1.- | Thioredoxin | -
trans-Octodec-2-enoyl-ACP:NAD+ oxidoreductase (A-specific) | NADH + H+ + trans-Octodec-2-enoyl-ACP -> NAD + Octodecanoyl-ACP | cytosol | 1.3.1.0 | 1423780_._4_._peg_._680 | -
rxn06759 | CMP-N-acetylneuraminate + GM1 <-> CMP + H+ + GD1b | cytosol | 2.4.99.8 | 1423780_._4_._peg_._1359 | -
CDP-diacylglycerol synthetase (n-C14:0) | CTP + 1,2-ditetradecanoyl-sn-glycerol 3-phosphate <-> PPi + H+ + CDP-1,2-ditetradecanoylglycerol | cytosol | 2.7.7.41 | 1423780_._4_._peg_._1191 | -
2-dehydropantoate formaldehyde-lyase (3-methyl-2-oxobutanoate-forming) | 2-Dehydropantoate <-> Formaldehyde + 3-Methyl-2-oxobutanoate | cytosol | 2.1.2.11, 4.1.2.12 | 1423780_._4_._peg_._476 | -
formaldehyde:NAD+ oxidoreductase (mycothiol-formylating) | NAD + Formaldehyde + Mycothiol <-> NADH + H+ + S-Formylmycothiol | cytosol | 1.2.1.-, 1.2.1.66 | 1423780_._4_._peg_._2279 | -
Lysophospholipase L2 (2-acylglycerophosphoethanolamine, n-C18:0) | H+ + Glycerophosphoethanolamine + ocdca -> H2O + 2-Acyl-sn-glycero-3-phosphoethanolamine (n-C18:0) | cytosol | 3.1.1.5 | - | -
Phospholipase A1 (phosphatidylethanolamine, n-C18:0) (periplasm) | H+ + ocdca + 2-Acyl-sn-glycero-3-phosphoethanolamine (n-C18:0) -> H2O + phosphatidylethanolamine dioctadecanoyl | cytosol | 3.1.1.32 | - | -
TECA4S | H2O + 30 UDP-glucose + 30 UDP-N-acetyl-D-galactosamine -> 30 UDP + 30 H+ + 30 UMP + tcam | cytosol | - | - | -
Adenosine 3',5'-bisphosphate 3'-phosphohydrolase | H2O + Adenosine 3-5-bisphosphate -> Phosphate + AMP | cytosol | 3.1.3.7 | - | -
2-octaprenyl-6-methoxyphenol hydroxylase | O2 + 2-Octaprenyl-6-methoxyphenol -> H2O + 2-Octaprenyl-6-methoxy-1,4-benzoquinone | cytosol | - | - | -
Lysophospholipase L1 (2-acylglycerophosphoglycerol, n-C18:0) (periplasm) | H+ + ocdca + Glycerophosphoglycerol -> H2O + 1-Acyl-sn-glycero-3-phosphoglycerol octadecanoyl | cytosol | 3.1.1.5 | - | -
Phospholipase A2 (phosphatidylglycerol, n-C18:0) (periplasm) | H+ + ocdca + 1-Acyl-sn-glycero-3-phosphoglycerol octadecanoyl -> H2O + Phosphatidylglycerol dioctadecanoyl | cytosol | 3.1.1.4 | - | -
stearoyl-cardiolipin synthase | 2 Phosphatidylglycerol dioctadecanoyl -> Glycerol + Stearoylcardiolipin (B. subtilis) | cytosol | - | - | -
2-octaprenylphenol hydroxylase | O2 + 2 2-Octaprenylphenol -> 2 2-Octaprenyl-6-hydroxyphenol | cytosol | - | - | -
trans-hexaprenyltranstransferase | Isopentenyldiphosphate + all-trans-Hexaprenyl diphosphate -> PPi + H+ + all-trans-Heptaprenyl diphosphate | cytosol | 2.5.1.-, 2.5.1.30 | - | -
rxn12008 | Isopentenyldiphosphate + all-trans-Heptaprenyl diphosphate -> PPi + H+ + Farnesylfarnesylgeraniol | cytosol | 2.5.1.- | - | -
Methyltransferase | S-Adenosyl-L-methionine + Tetrahydropteroyltri-L-glutamate -> S-Adenosyl-homocysteine + H+ + 5-Methyltetrahydropteroyltri-L-glutamate | cytosol | 2.1.1.- | 1423780_._4_._peg_._515 | -
S-Adenosyl-L-methionine:unsaturated-phospholipid methyltransferase (methenylating) | S-Adenosyl-L-methionine + Phospholipid olefinic fatty acid <-> S-Adenosyl-homocysteine + H+ + Phospholipid methylene fatty acid | cytosol | 2.1.1.16 | 1423780_._4_._peg_._558 | -
S-adenosylmethione:2-demthylmenaquinone methyltransferase (menaquinone 7) | S-Adenosyl-homocysteine + H+ + Menaquinone 7 -> S-Adenosyl-L-methionine + 2dmmq7 | cytosol | - | - | -
1,4-dihydroxy-2-naphthoate octaprenyltransferase | NADH + CO2 + PPi + H+ + 2dmmq7 -> NAD + 1-4-Dihydroxy-2-naphthoate + all-trans-Heptaprenyl diphosphate | cytosol | - | - | -
biotin-carboxyl-carrier-protein:carbon-dioxide ligase (ADP-forming) | ATP + H2CO3 + Holo-[carboxylase] <-> ADP + Phosphate + H+ + Carboxybiotin-carboxyl-carrier protein | cytosol | 6.3.4.14 | 1423780_._4_._peg_._683 and 1423780_._4_._peg_._685 | -
Acetyl-CoA:carbon-dioxide ligase (ADP-forming) | Acetyl-CoA + Carboxybiotin-carboxyl-carrier protein -> Malonyl-CoA + Holo-[carboxylase] | cytosol | 6.4.1.2 | 1423780_._4_._peg_._681 and 1423780_._4_._peg_._682 | -